Cysteine and methionine metabolism in Aliivibrio finisterrensis
Subsystem of Aliivibrio_finisterrensis_MAG_01_testmultiplegenomes (TheMEMOLab/SalmonMicrobialGenomeAtlas_SMGA), a genome-scale metabolic model of Aliivibrio finisterrensis. It holds 14 reactions and 9 genes.
The model file names no subsystems; reactions are grouped by the subsystem or pathway that their identifiers have in BiGG, VMH, KEGG or MetaCyc, so a group may be only a fragment of its pathway.

- H2O + S-Adenosyl-L-homocysteine -> Adenosine + L-Homocysteine in the cytosol. S Adenosyl L homocysteine hydrolase (EC 3.3.1.1), encoded by unknown gene.
- L-Homocysteine + 5-Methyltetrahydrofolate <-> L-Methionine + 5,6,7,8-Tetrahydrofolate in the cytosol. 5 Methyltetrahydrofolate L homocysteine S methyltransferase (EC 2.1.1.13), encoded by Aliivibrio_finisterrensis_MAG_01__testmultiplegenomes.RAST.CDS.1082 or Aliivibrio_finisterrensis_MAG_01__testmultiplegenomes.RAST.CDS.1092.
- ATP + H2O + L-Methionine -> H+ + Phosphate + Diphosphate + S-Adenosyl-L-methionine in the cytosol. ATP L methionine S adenosyltransferase (EC 2.5.1.6), encoded by Aliivibrio_finisterrensis_MAG_01__testmultiplegenomes.RAST.CDS.939.
- H2O + L-Methionine + Oxidized thioredoxin <-> Reduced thioredoxin + L-Methionine Sulfoxide in the cytosol. L methionine oxidized thioredoxin S oxidoreductase (EC 1.8.4.13, 1.8.4.14), encoded by Aliivibrio_finisterrensis_MAG_01__testmultiplegenomes.RAST.CDS.1178.
- H2O + S-Adenosyl-L-homocysteine <-> S-Ribosyl-L-homocysteine + Adenine in the cytosol. S Adenosyl L homocysteine homocysteinylribohydrolase (EC 3.2.2.9), encoded by Aliivibrio_finisterrensis_MAG_01__testmultiplegenomes.RAST.CDS.306.
- H2O + 5-Methylthioadenosine <-> Adenine + 5-Methylthio-D-ribose in the cytosol. Methylthioadenosine methylthioribohydrolase (EC 3.2.2.16, 3.2.2.9), encoded by Aliivibrio_finisterrensis_MAG_01__testmultiplegenomes.RAST.CDS.306 and Aliivibrio_finisterrensis_MAG_01__testmultiplegenomes.RAST.CDS.306.
- Acetyl-CoA + L-Serine -> CoA + O-Acetyl-L-serine in the cytosol. acetyl CoA L serine O acetyltransferase (EC 2.3.1.30), encoded by Aliivibrio_finisterrensis_MAG_01__testmultiplegenomes.RAST.CDS.84.
- O-Acetyl-L-serine + Hydrogen sulfide -> Acetate + L-Cysteine in the cytosol. O3 acetyl L serine hydrogen sulfide 2 amino 2 carboxyethyltransferase (EC 2.5.1.47, 2.5.1.65), encoded by Aliivibrio_finisterrensis_MAG_01__testmultiplegenomes.RAST.CDS.1553.
- L-Cysteine + O Acetyl L homoserine <-> H+ + Acetate + L-Cystathionine in the cytosol. O Acetyl L homoserine succinate lyase adding cysteine (EC 2.5.1.48), encoded by Aliivibrio_finisterrensis_MAG_01__testmultiplegenomes.RAST.CDS.11.
- L-Cysteine + O Acetyl L homoserine <-> H+ + Acetate + L-Cystathionine in the cytosol. RXN 721d, encoded by Aliivibrio_finisterrensis_MAG_01__testmultiplegenomes.RAST.CDS.11.
- L-Cysteine + O-Succinyl-L-homoserine <-> H+ + Succinate + L-Cystathionine in the cytosol. O Succinyl L homoserine succinate lyase adding cysteine (EC 2.5.1.48, 4.2.99.9), encoded by Aliivibrio_finisterrensis_MAG_01__testmultiplegenomes.RAST.CDS.11.
- Succinyl-CoA + L-Homoserine -> CoA + O-Succinyl-L-homoserine in the cytosol. Succinyl CoA L homoserine O succinyltransferase (EC 2.3.1.46), encoded by Aliivibrio_finisterrensis_MAG_01__testmultiplegenomes.RAST.CDS.174.
- H2O + O-Succinyl-L-homoserine -> H+ + Ammonium + Succinate + 2-Oxobutanoate in the cytosol. O Succinyl L homoserine succinate lyase deaminating 2 oxobutanoate forming (EC 2.5.1.48, 4.3.1.-), encoded by Aliivibrio_finisterrensis_MAG_01__testmultiplegenomes.RAST.CDS.11.
- Hydrogen sulfide + O-Succinyl-L-homoserine -> L-Homocysteine + Succinate in the cytosol. O4 succinyl L homoserine hydrogen sulfide S 3 amino 3 carboxypropyltransferase (EC 2.5.1.-, 2.5.1.48), encoded by Aliivibrio_finisterrensis_MAG_01__testmultiplegenomes.RAST.CDS.11.

Genes: Aliivibrio_finisterrensis_MAG_01__testmultiplegenomes.RAST.CDS.939, Aliivibrio_finisterrensis_MAG_01__testmultiplegenomes.RAST.CDS.306, Aliivibrio_finisterrensis_MAG_01__testmultiplegenomes.RAST.CDS.84, Aliivibrio_finisterrensis_MAG_01__testmultiplegenomes.RAST.CDS.1553, Aliivibrio_finisterrensis_MAG_01__testmultiplegenomes.RAST.CDS.1082, Aliivibrio_finisterrensis_MAG_01__testmultiplegenomes.RAST.CDS.1092, Aliivibrio_finisterrensis_MAG_01__testmultiplegenomes.RAST.CDS.11, Aliivibrio_finisterrensis_MAG_01__testmultiplegenomes.RAST.CDS.174, Aliivibrio_finisterrensis_MAG_01__testmultiplegenomes.RAST.CDS.1178